AGORA2 Lactobacillus casei ERR2221304: Starch and sucrose metabolism
Organism: Lactobacillus casei ERR2221304
18 reactions and 16 genes.
Reactions are grouped by the subsystem they have in other AGORA2 strains.

1. 1,4-beta-D-Glucan glucohydrolase (BGLA), EC 3.2.1.21
   cellobiose + H2O -> 2 D-glucose  (cytoplasm)
   Genes: ERR2221304.contigs.RAST.CDS.899 or ERR2221304.contigs.RAST.CDS.898

2. beta-glucosidase (methyl-alpha-D-glucoside) (MADGBG), EC 3.2.1.21
   H2O + alpha-Methyl-D-glucoside <-> D-glucose + methanol  (cytoplasm)
   Genes: ERR2221304.contigs.RAST.CDS.898 or ERR2221304.contigs.RAST.CDS.899

3. beta-glucosidase (MBDGBG), EC 3.2.1.21
   H2O + beta-Methylglucoside <-> D-glucose + methanol  (cytoplasm)
   Genes: ERR2221304.contigs.RAST.CDS.899 or ERR2221304.contigs.RAST.CDS.898

4. Maltose phosphorylase (MLTP4), EC 2.4.1.8
   Maltose + phosphate <-> beta D-Glucose 1-phosphate + D-glucose  (cytoplasm)
   Genes: ERR2221304.contigs.RAST.CDS.1435 and ERR2221304.contigs.RAST.CDS.1435

5. alpha,alpha-Trehalose:orthophosphate beta-D-glucosyltransferase (TREGLUDR2), EC 2.4.1.64
   phosphate + Trehalose <-> beta D-Glucose 1-phosphate + D-glucose  (cytoplasm)
   Genes: ERR2221304.contigs.RAST.CDS.1435 and ERR2221304.contigs.RAST.CDS.1435

6. Maltodextrin glucosidase (dextrin) (DEXTRINASE), EC 3.2.1.20
   Dextrin + 5 H2O -> 6 D-glucose  (cytoplasm)
   Genes: ERR2221304.contigs.RAST.CDS.1546 or ERR2221304.contigs.RAST.CDS.123

7. beta-fructofuranosidase (FFSD), EC 3.2.1.26
   H2O + Sucrose 6-phosphate -> D-Fructose + D-Glucose 6-phosphate  (cytoplasm)

8. glycogen synthase (ADPGlc) (GLCS1), EC 2.4.1.21
   ADP alpha-D-glucoside(2-) -> ADP + Glycogen + H+  (cytoplasm)
   Genes: ERR2221304.contigs.RAST.CDS.851

9. glycogen phosphorylase (GLCP)
   Glycogen + phosphate -> D-Glucose 1-phosphate  (cytoplasm)
   Genes: ERR2221304.contigs.RAST.CDS.850

10. Isomaltose 6-alpha-D-glucanohydrolase (ISOMALT), EC 3.2.1.10
   H2O + Isomaltose, Brachiose -> 2 D-glucose  (cytoplasm)
   Genes: ERR2221304.contigs.RAST.CDS.1546 or ERR2221304.contigs.RAST.CDS.123

11. Maltodextrin glucosidase (maltoheptaose) (MLTG5), EC 3.2.1.1
   H2O + maltoheptaose -> D-glucose + Maltohexaose  (cytoplasm)
   Genes: ERR2221304.contigs.RAST.CDS.123 or ERR2221304.contigs.RAST.CDS.1546

12. Maltodextrin glucosidase (maltohexaose) (MLTG4), EC 3.2.1.1
   H2O + Maltohexaose -> D-glucose + maltopentaose  (cytoplasm)
   Genes: ERR2221304.contigs.RAST.CDS.123 or ERR2221304.contigs.RAST.CDS.1546

13. Maltodextrin glucosidase (maltopentaose) (MLTG3), EC 3.2.1.1
   H2O + maltopentaose -> D-glucose + Maltotetraose  (cytoplasm)
   Genes: ERR2221304.contigs.RAST.CDS.1546 or ERR2221304.contigs.RAST.CDS.123

14. Maltodextrin glucosidase (maltotetraose) (MLTG2), EC 3.2.1.1
   H2O + Maltotetraose -> D-glucose + maltotriose  (cytoplasm)
   Genes: ERR2221304.contigs.RAST.CDS.123 or ERR2221304.contigs.RAST.CDS.1546

15. Maltodextrin Glucosidase (Maltotriose) (MLTG1), EC 3.2.1.20
   H2O + maltotriose -> D-glucose + Maltose  (cytoplasm)
   Genes: ERR2221304.contigs.RAST.CDS.123 or ERR2221304.contigs.RAST.CDS.1546

16. Alpha-Glucosidase (MALT), EC 3.2.1.20
   H2O + Maltose -> 2 D-glucose  (cytoplasm)
   Genes: ERR2221304.contigs.RAST.CDS.1546 or ERR2221304.contigs.RAST.CDS.123 or ERR2221304.contigs.RAST.CDS.2055 or ERR2221304.contigs.RAST.CDS.1660 or ERR2221304.contigs.RAST.CDS.1690 or ERR2221304.contigs.RAST.CDS.1659 or ERR2221304.contigs.RAST.CDS.1661

17. maltose O-acetyltransferase (MALTATr), EC 2.3.1.79
   Acetyl-CoA + Maltose <-> Acetyl-maltose + CoA  (cytoplasm)
   Genes: ERR2221304.contigs.RAST.CDS.1146 or ERR2221304.contigs.RAST.CDS.1145

18. trehalose-6-phosphate hydrolase (TRE6PH), EC 3.2.1.93
   H2O + alpha,alpha-Trehalose 6-phosphate -> D-Glucose 6-phosphate + D-glucose  (cytoplasm)
   Genes: ERR2221304.contigs.RAST.CDS.2053 or ERR2221304.contigs.RAST.CDS.1077